Streptomycin biosynthesis - Methanothermococcus jasoni
KEGG pathway meax00521
Organism: Methanothermococcus jasoni (Prokaryotes > Archaea > Methanobacteriota > Methanothermococcus)
Projected from a reference pathway through KEGG orthologs, so not all of it need apply to this organism.
Only part of this genome's gene assignments is listed here.
Class: Metabolism > Biosynthesis of other secondary metabolites

Streptomycin is an aminocyclitol-aminoglycoside antibiotic produced by Streptomyces griseus. Streptomycin consists of aminocyclitol (streptidine), 6-deoxyhexose (streptose), and N-methyl-L-glucosamine moieties, which are formed by independent biosynthetic pathways. All of the moieties are derived from D-glucose. The streptidine moiety is synthesized via myo-inositol, which is then oxidized at C-1 and transaminated to give scyllo-inosamine. After phosphorylation, the compound is transamidinated by arginine. The same procedure is repeated at the C-3 position. The streptose moiety is made from D-glucose via a dTDP-glucose pathway. The exact biosynthetic route for the N-methyl-L-glucosamine moiety is unknown, though the biosynthetic gene cluster have been proposed.

Reactions:
- 1D-myo-Inositol 3-phosphate => myo-Inositol. 1D-myo-Inositol 3-phosphate + H2O <=> myo-Inositol + Orthophosphate (R01187, EC 3.1.3.25). Catalysed by myo-inositol-1(or 4)-monophosphatase: Mjas_06345.
